Pathway: Riboflavin metabolism - Aphelocoma coerulescens (scrub jay)
KEGG pathway acoe00740
Organism: Aphelocoma coerulescens (scrub jay) (Eukaryotes > Animals > Birds > Passeriformes)
Genes are placed on KEGG's reference pathway by orthology. The organism may not use every step.
Only part of this genome's gene assignments is listed here.
Class: Metabolism > Metabolism of cofactors and vitamins

[Reactions]
Riboflavin => FMN. ATP + Riboflavin <=> ADP + FMN (R00549, EC 2.7.1.26). Catalysed by riboflavin kinase: RFK (138103134).
FMN => FAD. ATP + FMN <=> Diphosphate + FAD (R00161, EC 2.7.7.2). Catalysed by FAD synthetase: FLAD1 (138098668).
FMN => Riboflavin. FMN + H2O <=> Riboflavin + Orthophosphate (R00548, EC 3.1.3.2). Catalysed by tartrate-resistant acid phosphatase type 5: ACP5 (138100162); lysosomal acid phosphatase: ACP2 (138111451).
FAD => FMN. FAD + H2O <=> AMP + FMN (R00160, EC 3.6.1.9). Catalysed by ectonucleotide pyrophosphatase/phosphodiesterase family member 1/3: 138108305, ENPP3 (138108306).
